IMP biosynthesis via salvage pathway in Liparis tanakae

Class: Purine metabolism. Proteins placed by automatic annotation (unreviewed entries).

Sub-pathway: IMP from AMP
Step 1 of 1: AMP deaminase (EC 3.5.4.6). Genes: AMPD2_0 (EYF80_004248, A0A4Z2J5E6)
  AMP + H2O + H(+) = IMP + NH4(+) [RHEA:14777]

Not placed at a step:
Other members. Genes: Ampd1 (EYF80_060665, A0A4Z2EJS7), Ampd3_0 (EYF80_012543, A0A4Z2IH08), AMPD2_1 (EYF80_006894, A0A4Z2IYU9)
